Adenosylcobalamin biosynthesis in Candidatus Neomicrothrix parvicella RN1

Class: Cofactor biosynthesis. Proteins placed by automatic annotation (unreviewed entries).

Sub-pathway: adenosylcobalamin from cob(II)yrinate a,c-diamide
Step 2 of 7: corrinoid adenosyltransferase (EC 2.5.1.17). Genes: BN381_80027 (R4Z7H1)
  2 cob(II)alamin + reduced [electron-transfer flavoprotein] + 2 ATP = 2 adenosylcob(III)alamin + 2 triphosphate + oxidized [electron-transfer flavoprotein] + 3 H(+) [RHEA:28671]
  2 cob(II)yrinate a,c diamide + reduced [electron-transfer flavoprotein] + 2 ATP = 2 adenosylcob(III)yrinate a,c-diamide + 2 triphosphate + oxidized [electron-transfer flavoprotein] + 3 H(+) [RHEA:11528]
Step 7 of 7: adenosylcobinamide-GDP ribazoletransferase (EC 2.7.8.26). Genes: cobS (BN381_420008, R4Z0W4)
  alpha-ribazole 5'-phosphate + adenosylcob(III)inamide-GDP = adenosylcob(III)alamin 5'-phosphate + GMP + H(+) [RHEA:23560]
  alpha-ribazole + adenosylcob(III)inamide-GDP = adenosylcob(III)alamin + GMP + H(+) [RHEA:16049]
